# Vesicle trafficking > post-Golgi trafficking > vesicle tethering > RAB-GTPase activities > G-class RAB GTPase

Organism: Lonicera japonica
Source: MapMan bin assignment (PLAZA 5.0)

Genes assigned to this bin (6):
Lj7C386T22, Lj5C198T11, Lj5A58T73, Lj9A369G64, Lj4A705T44, Lj2A567T20

Identifier: 22.3.4.1.7
Parent bin: Vesicle trafficking > post-Golgi trafficking > vesicle tethering > RAB-GTPase activities
